L-arabinose degradation via L-ribulose in Propionicimonas paludicola

Class: Carbohydrate degradation. Proteins placed by automatic annotation (unreviewed entries).

Sub-pathway: D-xylulose 5-phosphate from L-arabinose (bacterial route)
Step 1 of 3: L-arabinose isomerase (EC 5.3.1.4). Genes: araA (ATK74_0702, A0A2A9CRA0)
  beta-L-arabinopyranose = L-ribulose [RHEA:14821]
